Organism: Cytobacillus dafuensis. Proteins placed by automatic annotation (unreviewed entries).

Other members. Genes: shc (FSZ17_11405, A0A5B8Z4L6)

Pathway: hopanoid biosynthesis (secondary metabolite biosynthesis) in Cytobacillus dafuensis.
